Terpenoid backbone biosynthesis - Homoserinibacter sp. YIM 151385
KEGG pathway hom00900
Organism: Homoserinibacter sp. YIM 151385 (Prokaryotes > Bacteria > Actinomycetota > Homoserinibacter)
The steps and any description are KEGG's general ones. This genome's genes are matched to them by orthology.
Class: Metabolism > Metabolism of terpenoids and polyketides

Terpenoids, also known as isoprenoids, are a large class of natural products consisting of isoprene (C5) units. There are two biosynthetic pathways, the mevalonate pathway and the non-mevalonate pathway or the MEP/DOXP pathway, for the terpenoid building blocks: isopentenyl diphosphate (IPP) and dimethylallyl diphosphate (DMAPP). The action of prenyltransferases then generates higher-order building blocks: geranyl diphosphate (GPP), farsenyl diphosphate (FPP), and geranylgeranyl diphosphate (GGPP), which are the precursors of monoterpenoids (C10), sesquiterpenoids (C15), and diterpenoids (C20), respectively. Condensation of these building blocks gives rise to the precursors of sterols (C30) and carotenoids (C40). The MEP/DOXP pathway is absent in higher animals and fungi, but in green plants the MEP/DOXP and mevalonate pathways co-exist in separate cellular compartments. The MEP/DOXP pathway, operating in the plastids, is responsible for the formation of essential oil monoterpenes and linalyl acetate, some sesquiterpenes, diterpenes, and carotenoids and phytol. The mevalonate pathway, operating in the cytosol, gives rise to triterpenes, sterols, and most sesquiterpenes.

[C5 isoprenoid biosynthesis, non-mevalonate pathway (module M00096, complete in this genome)]
(1) D-Glyceraldehyde 3-phosphate + Pyruvate <=> 1-Deoxy-D-xylulose 5-phosphate. Pyruvate + D-Glyceraldehyde 3-phosphate <=> 1-Deoxy-D-xylulose 5-phosphate + CO2 (R05636, EC 2.2.1.7). Catalysed by 1-deoxy-D-xylulose-5-phosphate synthase: dxs (OF852_02690).
(2) 1-Deoxy-D-xylulose 5-phosphate => 2-C-Methyl-D-erythritol 4-phosphate. 2-C-Methyl-D-erythritol 4-phosphate + NADP+ <=> 1-Deoxy-D-xylulose 5-phosphate + NADPH + H+ (R05688, EC 1.1.1.267). Catalysed by 1-deoxy-D-xylulose-5-phosphate reductoisomerase: dxr (OF852_01705).
(3) 2-C-Methyl-D-erythritol 4-phosphate => 4-(Cytidine 5'-diphospho)-2-C-methyl-D-erythritol. 2-C-Methyl-D-erythritol 4-phosphate + CTP <=> 4-(Cytidine 5'-diphospho)-2-C-methyl-D-erythritol + Diphosphate (R05633, EC 2.7.7.60). Catalysed by 2-C-methyl-D-erythritol 4-phosphate cytidylyltransferase / 2-C-methyl-D-erythritol 2,4-cyclodiphosphate synthase: ispD (OF852_13120).
(4) 4-(Cytidine 5'-diphospho)-2-C-methyl-D-erythritol => 2-Phospho-4-(cytidine 5'-diphospho)-2-C-methyl-D-erythritol. 4-(Cytidine 5'-diphospho)-2-C-methyl-D-erythritol + ATP <=> 2-Phospho-4-(cytidine 5'-diphospho)-2-C-methyl-D-erythritol + ADP (R05634, EC 2.7.1.148). Catalysed by 4-diphosphocytidyl-2-C-methyl-D-erythritol kinase: OF852_13910.
(5) 2-Phospho-4-(cytidine 5'-diphospho)-2-C-methyl-D-erythritol => 2-C-Methyl-D-erythritol 2,4-cyclodiphosphate. 2-Phospho-4-(cytidine 5'-diphospho)-2-C-methyl-D-erythritol <=> 2-C-Methyl-D-erythritol 2,4-cyclodiphosphate + CMP (R05637, EC 4.6.1.12). Catalysed by 2-C-methyl-D-erythritol 4-phosphate cytidylyltransferase / 2-C-methyl-D-erythritol 2,4-cyclodiphosphate synthase: ispD.
(6) 2-C-Methyl-D-erythritol 2,4-cyclodiphosphate => 1-Hydroxy-2-methyl-2-butenyl 4-diphosphate. 2-C-Methyl-D-erythritol 2,4-cyclodiphosphate + 2 Reduced ferredoxin <=> 1-Hydroxy-2-methyl-2-butenyl 4-diphosphate + H2O + 2 Oxidized ferredoxin (R08689, EC 1.17.7.1). Catalysed by (E)-4-hydroxy-3-methylbut-2-enyl-diphosphate synthase: ispG (OF852_01715). Alternatively: 1-Hydroxy-2-methyl-2-butenyl 4-diphosphate + H2O + Oxidized flavodoxin <=> 2-C-Methyl-D-erythritol 2,4-cyclodiphosphate + Reduced flavodoxin (R10859, EC 1.17.7.3). Catalysed by (E)-4-hydroxy-3-methylbut-2-enyl-diphosphate synthase: ispG.
(7) 1-Hydroxy-2-methyl-2-butenyl 4-diphosphate => Isopentenyl diphosphate. 1-Hydroxy-2-methyl-2-butenyl 4-diphosphate + 2 Reduced ferredoxin + 2 H+ <=> Isopentenyl diphosphate + 2 Oxidized ferredoxin + H2O (R05884, EC 1.17.7.4). Catalysed by 4-hydroxy-3-methylbut-2-en-1-yl diphosphate reductase: OF852_00420.
(8) Isopentenyl diphosphate <=> Dimethylallyl diphosphate (R01123, EC 5.3.3.2). Catalysed by isopentenyl-diphosphate Delta-isomerase: idi (OF852_10270).

[C10-C20 isoprenoid biosynthesis, bacteria (module M00364, complete in this genome)]
(1) Dimethylallyl diphosphate + Isopentenyl diphosphate => Geranyl diphosphate. Dimethylallyl diphosphate + Isopentenyl diphosphate <=> Diphosphate + Geranyl diphosphate (R01658, EC 2.5.1.1). Catalysed by geranylgeranyl diphosphate synthase, type I: OF852_03985.
(2) Geranyl diphosphate + Isopentenyl diphosphate => trans,trans-Farnesyl diphosphate. Geranyl diphosphate + Isopentenyl diphosphate <=> Diphosphate + trans,trans-Farnesyl diphosphate (R02003, EC 2.5.1.10). Catalysed by geranylgeranyl diphosphate synthase, type I: OF852_03985.
(3) trans,trans-Farnesyl diphosphate + Isopentenyl diphosphate => Geranylgeranyl diphosphate. trans,trans-Farnesyl diphosphate + Isopentenyl diphosphate <=> Diphosphate + Geranylgeranyl diphosphate (R02061, EC 2.5.1.29). Catalysed by geranylgeranyl diphosphate synthase, type I: OF852_03985.

[Further reactions]
  Acetyl-CoA <=> Acetoacetyl-CoA. 2 Acetyl-CoA <=> CoA + Acetoacetyl-CoA (R00238, EC 2.3.1.9). Catalysed by acetyl-CoA C-acetyltransferase: OF852_04165.
  Geranyl diphosphate + Isopentenyl diphosphate => 2-cis,6-trans-Farnesyl diphosphate. Geranyl diphosphate + Isopentenyl diphosphate <=> 2-cis,6-trans-Farnesyl diphosphate + Diphosphate (R08528, EC 2.5.1.68). Catalysed by short-chain Z-isoprenyl diphosphate synthase: OF852_00335.
  1-Hydroxy-2-methyl-2-butenyl 4-diphosphate => Dimethylallyl diphosphate. Dimethylallyl diphosphate + 2 Oxidized ferredoxin + H2O <=> 1-Hydroxy-2-methyl-2-butenyl 4-diphosphate + 2 Reduced ferredoxin + 2 H+ (R08210, EC 1.17.7.4). Catalysed by 4-hydroxy-3-methylbut-2-en-1-yl diphosphate reductase: OF852_00420.
  trans,trans-Farnesyl diphosphate => di-trans,poly-cis-Undecaprenyl diphosphate. trans,trans-Farnesyl diphosphate + 8 Isopentenyl diphosphate <=> di-trans,poly-cis-Undecaprenyl diphosphate + 8 Diphosphate (R06447, EC 2.5.1.31). Catalysed by undecaprenyl diphosphate synthase: OF852_02170.

[Compounds on the reference map, across all species]
Pyruvate; Acetyl-CoA; D-Glyceraldehyde 3-phosphate; Isopentenyl diphosphate; Dimethylallyl diphosphate; Acetoacetyl-CoA; Geranyl diphosphate; Geranylgeranyl diphosphate; (S)-3-Hydroxy-3-methylglutaryl-CoA; (R)-Mevalonate; trans,trans-Farnesyl diphosphate; (R)-5-Phosphomevalonate; (2E,6E)-Farnesol; (R)-5-Diphosphomevalonate; all-trans-Hexaprenyl diphosphate; cis-1,4-Polyisoprene; 2-trans,6-trans-Farnesal; all-trans-Nonaprenyl diphosphate; all-trans-Octaprenyl diphosphate; all-trans-Heptaprenyl diphosphate; all-trans-Pentaprenyl diphosphate; Protein C-terminal S-farnesyl-L-cysteine; di-trans,poly-cis-Undecaprenyl diphosphate; Protein C-terminal S-farnesyl-L-cysteine methyl ester; Phytyl diphosphate; ditrans,polycis-Polyprenyl diphosphate; Polyprenol; 2-C-Methyl-D-erythritol 4-phosphate; 4-(Cytidine 5'-diphospho)-2-C-methyl-D-erythritol; 2-Phospho-4-(cytidine 5'-diphospho)-2-C-methyl-D-erythritol; 1-Deoxy-D-xylulose 5-phosphate; 2-C-Methyl-D-erythritol 2,4-cyclodiphosphate; 1-Hydroxy-2-methyl-2-butenyl 4-diphosphate; Isoprene; 2-cis,6-trans-Farnesyl diphosphate; all-trans-Decaprenyl diphosphate; trans,octacis-Decaprenyl diphosphate; Farnesylcysteine; 2-cis,6-cis-Farnesyl diphosphate; tritrans,heptacis-Undecaprenyl diphosphate; trans,polycis-Polyprenyl diphosphate; S-Farnesyl protein; trans,trans-Farnesyl phosphate; Isopentenyl phosphate; (R)-Mevalonate 3-phosphate; (R)-Mevalonate 3,5-bisphosphate; trans-Anhydromevalonate 5-phosphate

[Modules complete in this genome]
  C10-C20 isoprenoid biosynthesis, bacteria (M00364)
  C10-C20 isoprenoid biosynthesis, archaea (M00365)
  C5 isoprenoid biosynthesis, non-mevalonate pathway (M00096)

[Related pathways]
  Glycolysis / Gluconeogenesis; Ubiquinone and other terpenoid-quinone biosynthesis; Cysteine and methionine metabolism
